Organism: Chlorocebus sabaeus. Proteins placed by automatic annotation (unreviewed entries).

Sub-pathway: isopentenyl diphosphate from (R)-mevalonate
Step 1 of 3: mevalonate kinase (EC 2.7.1.36). Genes: ENSCSAG00000002738.1 (A0A0D9S370)
  (R)-mevalonate + ATP = (R)-5-phosphomevalonate + ADP + H(+) [RHEA:17065]
Step 2 of 3: phosphomevalonate kinase (EC 2.7.4.2). Genes: ENSCSAG00000001966.1 (A0A0D9S5C9)
  (R)-5-phosphomevalonate + ATP = (R)-5-diphosphomevalonate + ADP [RHEA:16341]

Pathway: isopentenyl diphosphate biosynthesis via mevalonate pathway (isoprenoid biosynthesis) in Chlorocebus sabaeus.
